EMBL GEMs Microbacterium azadirachtae ARN176: Folate Metabolism
Organism: Microbacterium azadirachtae ARN176
13 reactions and 13 genes.
The model file names no subsystems; reactions are grouped by the subsystem or pathway that their identifiers have in BiGG, VMH, KEGG or MetaCyc, so a group may be only a fragment of its pathway.

reaction | equation | compartment | EC | gene rule | PMID
Folate reductase | Nicotinamide adenine dinucleotide phosphate - reduced + Folate → 7,8-Dihydrofolate + Nicotinamide adenine dinucleotide phosphate | cytosol | 1.5.1.3 | WP_045273782.1 | -
Glycolaldehyde dehydrogenase | Glycolaldehyde + H2O + Nicotinamide adenine dinucleotide → Glycolate + 2 H+ + Nicotinamide adenine dinucleotide - reduced | cytosol | 1.2.1.21 | WP_045271499.1 or WP_045272100.1 or WP_045272756.1 | -
2-amino-4-hydroxy-6-hydroxymethyldihydropteridine diphosphokinase | ATP + 2 Amino 4 hydroxy 6 hydroxymethyl 7 8 dihydropteridine → AMP + H+ + 2 Amino 4 hydroxy 6 hydroxymethyl 7 8 dihydropteridine diphosphate | cytosol | - | WP_045272724.1 | -
Dihydropteroate synthase | 4-Aminobenzoate + 2 Amino 4 hydroxy 6 hydroxymethyl 7 8 dihydropteridine diphosphate → Dihydropteroate + Diphosphate | cytosol | 2.5.1.15 | WP_045272722.1 or WP_045272724.1 | -
Aminomethyltransferase | 5-Formyltetrahydrofolate + H+ → H2O + 5,10-Methenyltetrahydrofolate | cytosol | 2.1.2.10 | WP_045272220.1 | -
Methenyltetrahydrofolate cyclohydrolase | H2O + 5,10-Methenyltetrahydrofolate ⇌ 10-Formyltetrahydrofolate + H+ | cytosol | 3.5.4.9 | WP_045271954.1 | -
Formyltetrahydrofolate deformylase | 10-Formyltetrahydrofolate + H2O → Formate + H+ + 5,6,7,8-Tetrahydrofolate | cytosol | 3.5.1.10 | WP_045272882.1 | -
Glycine Cleavage System | Glycine + Nicotinamide adenine dinucleotide + 5,6,7,8-Tetrahydrofolate → CO2 + 5,10-Methylenetetrahydrofolate + Nicotinamide adenine dinucleotide - reduced + Ammonium | cytosol | 2.1.2.10 | WP_045272221.1 | -
Methylenetetrahydrofolate dehydrogenase (NADP) | 5,10-Methylenetetrahydrofolate + Nicotinamide adenine dinucleotide phosphate ⇌ 5,10-Methenyltetrahydrofolate + Nicotinamide adenine dinucleotide phosphate - reduced | cytosol | 1.5.1.5 | WP_045271954.1 | -
Tetrahydrofolate aminomethyltransferase | H2O + 5,10-Methenyltetrahydrofolate → 5-Formyltetrahydrofolate + H+ | cytosol | 2.1.2.10 | - | -
5 formethyltetrahydrofolate cyclo ligase | 5-Formyltetrahydrofolate + ATP → ADP + 5,10-Methenyltetrahydrofolate + Phosphate | cytosol | 6.3.3.2 | WP_045273496.1 | -
Methylenetetrahydrofolate dehydrogenase  NAD | 5,10-Methylenetetrahydrofolate + Nicotinamide adenine dinucleotide → 5,10-Methenyltetrahydrofolate + Nicotinamide adenine dinucleotide - reduced | cytosol | 1.5.1.15 | WP_045271954.1 | -
5 10 methylenetetrahydrofolatereductase  NADPH | 2 H+ + 5,10-Methylenetetrahydrofolate + Nicotinamide adenine dinucleotide phosphate - reduced → 5-Methyltetrahydrofolate + Nicotinamide adenine dinucleotide phosphate | cytosol | 1.5.1.20 | WP_045272296.1 or WP_082076764.1 | -

Genes: WP_045272722.1, WP_045272724.1, WP_045273782.1, WP_045272220.1, WP_045273496.1, WP_045272882.1, WP_045271499.1, WP_045272100.1, WP_045272756.1, WP_045272221.1, WP_045271954.1, WP_045272296.1, WP_082076764.1